Glycine biosynthesis in Soehngenia longivitae

Class: Amino-acid biosynthesis. Proteins placed by automatic annotation (unreviewed entries).

Sub-pathway: glycine from L-serine
Step 1 of 1: glycine hydroxymethyltransferase (EC 2.1.2.1). Genes: glyA (E4100_07950, A0A4Z0D1C8)
  (6R)-5,10-methylene-5,6,7,8-tetrahydrofolate + glycine + H2O = (6S)-5,6,7,8-tetrahydrofolate + L-serine [RHEA:15481]
